Type IVB secretion/DNA transfer system in Pseudochrobactrum algeriensis

Genome GCF_018436245.1 (Alphaproteobacteria); 1 of 7 orthologous groups present.

- DotG, Type IVB secretion/DNA transfer system protein DotG/IcmE, contains pentapeptide repeats (COG1357): KHQ09_RS09420 (WP_213597890.1, 206 aa)
Not found in this genome: DotC (COG6034), DotD (COG6035), DotE (COG6036), DotF (COG6037), DotH (COG6038), DotN (COG6039)
